L-leucine biosynthesis in Candidatus Kinetoplastidibacterium blastocrithidiae TCC012E

Class: Amino-acid biosynthesis. Proteins placed by automatic annotation (unreviewed entries).

Sub-pathway: L-leucine from 3-methyl-2-oxobutanoate
Step 1 of 4: 2-isopropylmalate synthase (EC 2.3.3.13). Genes: leuA (BCUE_0218, M1LV86)
  3-methyl-2-oxobutanoate + acetyl-CoA + H2O = (2S)-2-isopropylmalate + CoA + H(+) [RHEA:21524]
Step 2 of 4: 3-isopropylmalate dehydratase (EC 4.2.1.33). Genes: leuC (BCUE_0451, M1LB12), leuD (BCUE_0452, M1M3B2)
  (2R,3S)-3-isopropylmalate = (2S)-2-isopropylmalate [RHEA:32287]
Step 3 of 4: 3-isopropylmalate dehydrogenase (EC 1.1.1.85). Genes: leuB (BCUE_0453, M1MD04)
  (2R,3S)-3-isopropylmalate + NAD(+) = 4-methyl-2-oxopentanoate + CO2 + NADH [RHEA:32271]
